Histidine biosynthesis in Sulfolobus acidocaldarius DSM 639

Genome GCF_000012285.1 (Crenarchaeota); 9 of 11 orthologous groups present.

- PrsA, Phosphoribosylpyrophosphate synthetase (COG0462; EC 2.7.6.1): SACI_RS06125 (WP_011278126.1, 291 aa)
- HisG, ATP phosphoribosyltransferase (COG0040; EC 2.4.2.17): SACI_RS07510 (WP_011278390.1, 285 aa)
- HisI2, Phosphoribosyl-ATP pyrophosphohydrolase (COG0140; EC 3.6.1.31): SACI_RS07535 (WP_011278395.1, 95 aa)
- HisI1, Phosphoribosyl-AMP cyclohydrolase (COG0139; EC 3.5.4.19): SACI_RS07545 (WP_015385638.1, 119 aa)
- HisA, Phosphoribosylformimino-5-aminoimidazole carboxamide ribonucleotide (ProFAR) isomerase (COG0106; EC 5.3.1.16): SACI_RS07515 (WP_011278391.1, 226 aa)
- HisF, Imidazole glycerol-phosphate, synthase subunit (COG0107; EC 4.3.2.10): SACI_RS07525 (WP_011278393.1, 249 aa)
- HisH, Imidazole glycerol-phosphate synthase, glutamine amidotransferase subunit (COG0118; EC 4.3.2.10): SACI_RS07540 (WP_011278396.1, 199 aa)
- HisB2, Imidazole glycerol-phosphate dehydratase (COG0131; EC 4.2.1.19): SACI_RS07520 (WP_011278392.1, 193 aa)
- HisD, Histidinol dehydrogenase (COG0141; EC 1.1.1.23): SACI_RS07530 (WP_011278394.1, 393 aa)
Not found in this genome: HisB1/GmhB (COG0241), HIS2 (COG1387)
